Ligand: K4DAZ8
Organism: Solanum lycopersicum

Receptors in cell-cell communication lists:
- K4CXJ6: listed by PlantPhoneDB; from orthologs